β-alanine biosynthesis II

Organism: Zea mays M37W
Source: MaizeGDB_E2P2_M37W E2P2 pathway table (computationally predicted pathway/genome database)

Identifier: PWY-3941
Synonyms: β-alanine biosynthesis from proprionate
Pathway class: β Alanine Biosynthesis
Evidence in the reference record: curator inference

Summary (from the reference record of this pathway):
General information: The existence of a biosynthetic pathway from propionate leading to the formation of β-alanine has been shown to exist in bacteria and plants [PMID 13905315]. In several plants, the synthesis of β-alanine from propionate has been shown by radiotracer ([14C]-propionate) experiments [PMID 13905315]. The exact intermediate steps of the biosynthesis are uncertain and almost no enzyme information is available for this pathway at the time of this review.

Reactions in order:
1. coenzyme A + propanoate + ATP => propanoyl-CoA + diphosphate + AMP (EC 6.2.1.17; PROPIONATE--COA-LIGASE-RXN)
   enzyme: propionate--CoA ligase, encoded by Zm00032ab051310, Zm00032ab325870
2. propanoyl-CoA + an oxidized electron-transfer flavoprotein + H+ => acryloyl-CoA + a reduced electron-transfer flavoprotein (EC 1.3.8.1; PROPCOASYN-RXN)
   no enzyme is linked to this step in the database
3. acryloyl-CoA + H2O <=> 3-hydroxypropanoyl-CoA (EC 4.2.1.116; RXN-6383)
   no enzyme is linked to this step in the database
4. 3-hydroxypropanoyl-CoA + H2O => H+ + 3-hydroxypropanoate + coenzyme A (EC 3.1.2.4; RXN-6384)
   enzyme: 3-hydroxyisobutyryl-CoA hydrolase, encoded by Zm00032ab023730, Zm00032ab157660, Zm00032ab333030, Zm00032ab402340, Zm00032ab428100
5. 3-hydroxypropanoate + NAD+ => 3-oxopropanoate + NADH + H+ (EC 1.1.1.59; 3-HYDROXYPROPIONATE-DEHYDROGENASE-RXN)
   no enzyme is linked to this step in the database
6. 3-oxopropanoate + L-alanine => β-alanine + pyruvate (EC 2.6.1.18; 2.6.1.18-RXN)
   no enzyme is linked to this step in the database

Genes (7): Zm00032ab051310, Zm00032ab325870, Zm00032ab023730, Zm00032ab157660, Zm00032ab333030, Zm00032ab402340, Zm00032ab428100
